A KEGG organism pathway
Organism: Ornithorhynchus anatinus (platypus) (Eukaryotes > Animals > Mammals > Monotremata)
The steps and any description are KEGG's general ones. This genome's genes are matched to them by orthology.

[Interactions and regulation (reference wiring, genes placed by orthology)]
- ULK1/ULK2/ULK3 activates BECN1 by phosphorylation.
- ATG7 activates GABARAP/GABARAPL1/100077391 [GABARAP].
- ATG5 activates ATG3.
- ATG5 indirectly activates GABARAP/GABARAPL1/100077391 [GABARAP].
- ATG3 activates GABARAP/GABARAPL1/100077391 [GABARAP].
- ATG4C/ATG4B/ATG4A activates GABARAP/GABARAPL1/100077391 [GABARAP].
- Phosphatidylethanolamine binds GABARAP/GABARAPL1/100077391 [GABARAP].

[Genes]
- PRKAA1 (100075352): protein kinase, AMP-activated, alpha 1 catalytic subunit [K07198; EC 2.7.11.31]
- IFNK (100075136): type I interferon 2 [K05414]
- IFN1 (100075287): type I interferon 1 [K05414]
- IFN3 (100075323): type I interferon 3 [K05414]
- 100080275: uncharacterized LOC100080275 [K04687]
- ULK2 (100077170): unc-51-like kinase 2 (C. elegans) [K08269; EC 2.7.11.1]
- ULK1 (100093196): unc-51-like kinase 1 (C. elegans) [K08269, K21357; EC 2.7.11.1, 2.7.11.1]
- ULK3 (100681993): serine/threonine-protein kinase ULK3-like [K08269; EC 2.7.11.1]
- PIK3R4 (100080711): phosphoinositide-3-kinase, regulatory subunit 4 [K08333; EC 2.7.11.1]
- BECN1 (100083983): beclin-1-like [K08334]
- ATG7 (100077565): autophagy related 7 [K08337]
- ATG5 (100081430): autophagy protein 5-like [K08339]
- GABARAP (100083105): gamma-aminobutyric acid receptor-associated protein-like [K08341]
- GABARAPL1 (100085684): gamma-aminobutyric acid receptor-associated protein-like 1-like [K08341]
- 100077391: gamma-aminobutyric acid receptor-associated protein-like 2-like [K08341]
- ATG4C (100087854): autophagy related 4C, cysteine peptidase [K08342; EC 3.4.22.-]
- ATG4B (100082445): cysteine protease ATG4B-like [K08342; EC 3.4.22.-]
- ATG4A (100077214): cysteine protease ATG4A-like [K08342; EC 3.4.22.-]
- ATG3 (100083666): ubiquitin-like-conjugating enzyme ATG3-like [K08343]

[Compounds on the reference map, across all species]
GDP; GTP; Phosphatidylethanolamine; 1-Phosphatidyl-D-myo-inositol; 1-Phosphatidyl-1D-myo-inositol 3-phosphate; Phosphatidylinositol-3,4,5-trisphosphate

Name of this pathway: Autophagy - animal - Ornithorhynchus anatinus (platypus)
KEGG pathway oaa04140
Class: Cellular Processes > Transport and catabolism

Autophagy (or macroautophagy) is a cellular catabolic pathway involving in protein degradation, organelle turnover, and non-selective breakdown of cytoplasmic components, which is evolutionarily conserved among eukaryotes and exquisitely regulated. This progress initiates with production of the autophagosome, a double-membrane intracellular structure of reticular origin that engulfs cytoplasmic contents and ultimately fuses with lysosomes for cargo degradation. Autophagy is regulated in response to extra- or intracellular stress and signals such as starvation, growth factor deprivation and ER stress. Constitutive level of autophagy plays an important role in cellular homeostasis and maintains quality control of essential cellular components.

[Related pathways]
- MAPK signaling pathway; Protein processing in endoplasmic reticulum; Lysosome; mTOR signaling pathway; AMPK signaling pathway; Insulin signaling pathway
